One subsystem of EMBL GEMs Paenibacillus polymyxa SC2, a genome-scale metabolic model of Paenibacillus polymyxa SC2: 4 reactions and 5 genes.
The model file names no subsystems; reactions are grouped by the subsystem or pathway that their identifiers have in BiGG, VMH, KEGG or MetaCyc, so a group may be only a fragment of its pathway.

reaction | equation | compartment | EC | gene rule | PMID
Beta-glucosidase | H2O + Cellobiose -> 2 D-Glucose | cytosol | 3.2.1.74 | WP_013369591.1 or WP_043886066.1 | -
Beta-glucoside kinase | ATP + H2O + Cellobiose -> ADP + D-Glucose 6-phosphate + D-Glucose + H+ | cytosol | - | WP_013371394.1 | -
Alpha glucosidase | H2O + Maltose -> 2 D-Glucose | cytosol | 3.2.1.20 | WP_013369088.1 | -
Maltose phosphorylase | Maltose + Phosphate -> D-Glucose + Beta D Glucose 1 phosphate | cytosol | 2.4.1.8 | WP_014599391.1 | -

Genes: WP_013369591.1, WP_043886066.1, WP_013371394.1, WP_013369088.1, WP_014599391.1

Subsystem: Starch and sucrose metabolism